Organism: Secale cereale
Source: MapMan bin assignment (PLAZA 5.0)

Component (2):
GWHGASIY009156, GWHGASIY009216

MapMan bin: Protein translocation > chloroplast > inner envelope TIC translocation system > AAA-ATPase motor complex > FtsH12-FtsHi subcomplex
Identifier: 23.1.3.4.1
Parent bin: Protein translocation > chloroplast > inner envelope TIC translocation system > AAA-ATPase motor complex
Child terms with annotated genes: Protein translocation > chloroplast > inner envelope TIC translocation system > AAA-ATPase motor complex > FtsH12-FtsHi subcomplex > component FtsHi (2)
